Glutamate metabolism in Peptoniphilus rhinitidis 1 13
Subsystem of EMBL GEMs Peptoniphilus rhinitidis 1 13, a genome-scale metabolic model of Peptoniphilus rhinitidis 1 13. It holds 4 reactions and 3 genes.
The model file names no subsystems; reactions are grouped by the subsystem or pathway that their identifiers have in BiGG, VMH, KEGG or MetaCyc, so a group may be only a fragment of its pathway.

1. Glutamine synthetase, EC 6.3.1.2
   ATP + L-Glutamate + Ammonium => ADP + L-Glutamine + H+ + Phosphate  (cytosol)
   Genes: WP_010247580.1

2. Glutaminase, EC 6.3.5.5
   L-Glutamine + H2O => L-Glutamate + Ammonium  (cytosol)
   Genes: WP_010245722.1

3. Glutamate dehydrogenase  NAD, EC 1.4.1.4
   L-Glutamate + H2O + NAD+ => 2-Oxoglutarate + H+ + NADH + Ammonium  (cytosol)
   Genes: WP_010242658.1

4. Glutamate dehydrogenase (NADP), EC 1.4.1.4
   L-Glutamate + H2O + NADP+ <=> 2-Oxoglutarate + H+ + NADPH + Ammonium  (cytosol)
   Genes: WP_010242658.1